Rett syndrome
Sus scrofa pathway, WikiPathways WP4312
This pathway was inferred from Homo sapiens pathway WP4312.gpml (WP4312_r134292) with a 90.0% conversion rate.
Classified as: disease pathway; Rett syndrome; neuron

Protein - protein interaction between genes that are associated with Rett syndrome like phenotype according to the paper Ehrhart et al. 2018 "current developments in the genetics of Rett and Rett-like syndrome" Curr. Psy.

Steps of the pathway (the order is not curated; it follows the arrows of the diagram):
1. KCNJ10 stimulates GABBR2 (Reactome R-HSA-1013011; GABA B receptor G-protein beta-gamma and Kir3 channel complex)
2. GNAO1 inhibits SCN2A:SCN1A complex (Dopaminergic Synapse; KEGG Pathway map04728)
3. GNAO1 stimulates GABBR2 (GABAergic Synapse; KEGG Pathway map04727)
4. SCN2A:SCN1A complex binds SCN8A (PMID 22905747)
5. SCN2A inhibits KCNQ2 (PMID 16464983)
6. IMPDH2 binds EIF2B2 (In Caenorhabditis elegans)
7. STXBP1 -> HTT (PMID 17500595)
8. HTT cleaves GRIN2B (Huntington Disease; KEGG Pathway map05016)
9. GRIN2B binds GRIN2A (Alcoholism; KEGG Pathway map05034)
10. GRIN2B -- SHANK3
11. SHANK3 -- SYNGAP1 (PMID 27507650)
12. HAP1 binds GABRD (GABAergic synapse; KEGG Pathway map04727)
13. HAP1 binds HTT (PMID 19262167)
14. HAP1 binds GABRA3 (GABAergic synapse; KEGG Pathway map04727)
15. GABRD binds GABRA3 (Nicotine addiction; KEGG Pathway map05033)
16. CDKL5 binds MECP2 (PMID 15917271)
17. MECP2 inhibits FOXG1 (PMID 24662006)
18. MECP2 binds SHANK3 (PMID 24164323)
19. MECP2 leads to NCOR1:TBL1X:GPS2:TBL1XR1:NCOR2 complex (PMID 27288453)
20. FOXG1 stimulates KDM5B (PMID 19623215)
21. FOXG1 -> HDAC1 (PMID 11238932)
22. HDAC1 binds MECP2 (PMID 9620804)
23. HDAC1 binds CHD4 (PMID 9885572)
24. NCOR1:TBL1X:GPS2:TBL1XR1:NCOR2 complex binds HDAC5 (PMID 24920159)
25. HDAC5 stimulates TBL1XR1 (PMID 23752268)
26. HDAC5 stimulates CHD4 (Viral carcinogenesis; KEGG Pathway map05203)
27. TRRAP stimulates HDAC1 (PMID 10611234)
28. RHOBTB2 binds BRAF (PMID 15752761)
29. SATB2 binds HDAC1 (PMID 18333962)
30. CRK -> BRAF (map04722 is ID corresponding to name of PW.; KEGG Pathway Neurotrophin signaling pathway)
31. TAF1B stimulates HDAC1 (PMID 15136563)
32. TAF1B stimulates CHD4 (Reactome R-HSA-427359; SIRT1 negatively regulates rRNA expression)
33. ACTL6B stimulates HDAC1 (PMID 21931736)
34. TCF4 stimulates BRAF
35. SMARCA2 -- SMARCA4 + ACTL6B (PMID 22939629)
36. HIVEP2 binds TCF4 (PMID 26153216)
37. TCF4 inhibits NCOR1:TBL1X:GPS2:TBL1XR1:NCOR2 complex (PMID 28295012)
38. TCF4 inhibits MEF2C (PMID 24058414)
39. MEF2C stimulates HDAC5 (PMID 23752268)
40. SMARCA1 -- SMARCA4 (PMID 22939629)
41. SMARCA1 binds CECR2
42. SMARCA1 -- HDAC8
43. HDAC8 binds CHD4 (Histone Deactylase complex found via Gene Ontology)
44. HDAC8 binds HDAC5 (Alcoholism; KEGG Pathway map05034)
45. SYNE2 -> SMC1A (Reactome R-HSA-1221632; Meiotic synapsis pathway)
46. SMC1A stimulates HDAC8 (PMID 23752268)

Also drawn, without a connecting line: SRRM3:XAB2 complex; EIF2B2

Gene products (49): EIF2B2, MECP2, TAF1B, GABRA3, NCOR1, SMARCA2, MEF2C, HAP1, FOXG1, SCN2A, SATB2, TBL1X, GNAO1, SCN1A, SRRM3, HDAC5, GABBR2, SCN8A, KDM5B, CHD4, SMC1A, GRIN2B, TCF4, HDAC8, CDKL5, SYNGAP1, GABRD, SHANK3, SYNE2, HDAC1, CECR2, BRAF, GPS2, HTT, SMARCA1, ACTL6B, IMPDH2, STXBP1, TBL1XR1, HIVEP2, SMARCA4, NCOR2, KCNJ10, GRIN2A, XAB2, TRRAP, KCNQ2, RHOBTB2, CRK

Diagram labels: NCoR complex
References:
- Guise AJ et al. (2014) Probing phosphorylation-dependent protein interactions within functional domains of histone deacetylase 5 (HDAC5). Proteomics. PMID 24920159
- Mari F et al. (2005) CDKL5 belongs to the same molecular pathway of MeCP2 and it is responsible for the early-onset seizure variant of Rett syndrome. Hum Mol Genet. PMID 15917271
- Potts RC et al. (2011) CHD5, a brain-specific paralog of Mi2 chromatin remodeling enzymes, regulates expression of neuronal genes. PLoS One. PMID 21931736
- Wu LL et al. (2009) Huntingtin associated protein 1 and its functions. Cell Adh Migr. PMID 19262167
- Kyle SM et al. (2016) MeCP2 co-ordinates liver lipid metabolism with the NCoR1/HDAC3 corepressor complex. Hum Mol Genet. PMID 27288453
- Forrest MP et al. (2013) Knockdown of human TCF4 affects multiple signaling pathways involved in cell survival, epithelial to mesenchymal transition and neuronal differentiation. PLoS One. PMID 24058414
- Banting GS et al. (2005) CECR2, a protein involved in neurulation, forms a novel chromatin remodeling complex with SNF2L. Hum Mol Genet. PMID 15640247
- Kearney JA et al. (2006) Severe epilepsy resulting from genetic interaction between Scn2a and Kcnq2. Hum Mol Genet. PMID 16464983
- Xue Y et al. (1998) NURD, a novel complex with both ATP-dependent chromatin-remodeling and histone deacetylase activities. Mol Cell. PMID 9885572
- Havugimana PC et al. (2012) A census of human soluble protein complexes. Cell. PMID 22939629
- Srivastava S et al. (2016) Loss-of-function variants in HIVEP2 are a cause of intellectual disability. Eur J Hum Genet. PMID 26153216
- Liu H et al. (2017) Correlations between TBL1XR1 and recurrence of colorectal cancer. Sci Rep. PMID 28295012
- Jacob FD et al. (2009) Atypical Rett syndrome with selective FOXG1 deletion detected by comparative genomic hybridization: case report and review of literature. Eur J Hum Genet. PMID 19623215
- Joshi P et al. (2013) The functional interactome landscape of the human histone deacetylase family. Mol Syst Biol. PMID 23752268
- Myagmar BE et al. (2005) PARG1, a protein-tyrosine phosphatase-associated RhoGAP, as a putative Rap2 effector. Biochem Biophys Res Commun. PMID 15752761
- Grainger RJ et al. (2009) Physical and genetic interactions of yeast Cwc21p, an ortholog of human SRm300/SRRM2, suggest a role at the catalytic center of the spliceosome. RNA. PMID 19854871
- Kaltenbach LS et al. (2007) Huntingtin interacting proteins are genetic modifiers of neurodegeneration. PLoS Genet. PMID 17500595
- Kuroda Y et al. (2002) Brain-specific expression of the nuclear actin-related protein ArpNalpha and its involvement in mammalian SWI/SNF chromatin remodeling complex. Biochem Biophys Res Commun. PMID 12437990
- Nan X et al. (1998) Transcriptional repression by the methyl-CpG-binding protein MeCP2 involves a histone deacetylase complex. Nature. PMID 9620804
- Li J et al. (2016) Long-term potentiation modulates synaptic phosphorylation networks and reshapes the structure of the postsynaptic interactome. Sci Signal. PMID 27507650
- Yao J et al. (2001) The winged-helix protein brain factor 1 interacts with groucho and hes proteins to repress transcription. Mol Cell Biol. PMID 11238932
- Waga C et al. (2014) Identification of two novel Shank3 transcripts in the developing mouse neocortex. J Neurochem. PMID 24164323
- A Côté-Biron et al. (2018) A249 Role of LRP6 in KRAS and BRAF mutated colorectal cancer https://doi.org/10.1093/jcag/gwy009.249. DOI 10.1093/jcag/gwy009.249
- Gyorgy AB et al. (2008) SATB2 interacts with chromatin-remodeling molecules in differentiating cortical neurons. Eur J Neurosci. PMID 18333962
- Chen J et al. (2014) Dysregulation of the IGF-I/PI3K/AKT/mTOR signaling pathway in autism spectrum disorders. Int J Dev Neurosci. PMID 24662006
- Kutney SN et al. (2004) A signaling role of histone-binding proteins and INHAT subunits pp32 and Set/TAF-Ibeta in integrating chromatin hypoacetylation and transcriptional repression. J Biol Chem. PMID 15136563
- Oliva M et al. (2012) Sodium channels and the neurobiology of epilepsy. Epilepsia. PMID 22905747
- McMahon SB et al. (2000) The essential cofactor TRRAP recruits the histone acetyltransferase hGCN5 to c-Myc. Mol Cell Biol. PMID 10611234